Organism: Pseudidiomarina donghaiensis. Proteins placed by automatic annotation (unreviewed entries).

Member: 3-deoxy-8-phosphooctulonate synthase (EC 2.5.1.55). Genes: kdsA (CWE24_03570, A0A432XMU0)
  D-arabinose 5-phosphate + phosphoenolpyruvate + H2O = 3-deoxy-alpha-D-manno-2-octulosonate-8-phosphate + phosphate [RHEA:14053]
Member: Kdo2-lipid IVA acyltransferase (EC 2.3.1.241). Genes: lpxL (CWE24_09930, A0A432XEN0)
  an alpha-Kdo-(2->4)-alpha-Kdo-(2->6)-lipid IVA + a fatty acyl-[ACP] = an alpha-Kdo-(2->4)-alpha-Kdo-(2->6)-(acyl)-lipid IVA + holo-[ACP] [RHEA:69396]

Pathway: lipopolysaccharide biosynthesis (bacterial outer membrane biogenesis) in Pseudidiomarina donghaiensis.
